Synthesis of GDP-mannose

Organism: Mus musculus
Source: Reactome R-MMU-446205; GO: GDP-mannose biosynthetic process (GO:0009298)

Inferred computationally, by protein orthology, from the curated human pathway; names of forms and residue numbers follow that pathway's proteins.

Parent pathway: Synthesis of substrates in N-glycan biosythesis

Steps in order:

Step 1: MPI isomerises Fru6P to Man6P
Inputs: Fru(6)P
Outputs: Man6P
Takes place in: cytosol
Catalysed by: MPI, mannose-6-phosphate isomerase activity (EC 5.3.1.8)
Where:
  Fru(6)P = beta-D-fructofuranose 6-phosphate(2-)
  Man6P = D-mannopyranose 6-phosphate(2-)
Evidence (PubMed): 8307007, 10980531
Follows, from another pathway: GPI dimer isomerizes G6P (in Glycolysis)
Leads to: step 2

Step 2: PMM1,2 isomerise Man6P to Man1P
Inputs: Man6P
Outputs: Man1P
Takes place in: cytosol
Catalysed by: PMM1,2, phosphomannomutase activity (EC 5.4.2.8)
Where:
  Man1P = alpha-D-mannose 1-phosphate(2-)
  PMM1,2 = any of PMM1, PMM2
Evidence (PubMed): 9070917, 9119384, 16540464, 9140401
Leads to: step 3

Step 3: GMPPB converts Mannose-1-phosphate to GDP-Mannose
Inputs: H+ + Man1P + GTP
Outputs: PPi + GDP-Man
Takes place in: cytosol
Catalysed by: GMPP, mannose-1-phosphate guanylyltransferase (GTP) activity (active unit: GMPPB) (EC 2.7.7.13)
Positive regulators: GTP
Inhibitors (-): GDP-Man
Where:
  GDP-Man = GDP-alpha-D-mannose(2-)
  GMPP = complex of 4 GMPPA, 8 GMPPB
Evidence (PubMed): 11082198, 33986552, 24035193, 5946626

Members (5): Gmppa, Gmppb, Mpi, Pmm1, Pmm2